Cell division > plastid division > spatial regulation > assembly regulator (PARC6)
Cucumis sativus, MapMan bin assignment (MapMan store resource 536)

Identifier: 13.5.2.5
Parent bin: Cell division > plastid division > spatial regulation

Genes assigned to this bin (1):
- csav3_6g002460
